Menaquinone biosynthesis in Paradesulfovibrio bizertensis SY-1

Genome GCF_021391355.1 (Thermodesulfobacteriota); 5 of 12 orthologous groups present.

- MenE/FadK, O-succinylbenzoic acid-CoA ligase (COG0318; EC 6.2.1.26): LWC08_RS01455 (WP_233814071.1, 538 aa), LWC08_RS07325 (WP_233815252.1, 588 aa)
  2-succinylbenzoate + ATP + CoA = 2-succinylbenzoyl-CoA + AMP + diphosphate
- FadM, 1,4-dihydroxy-2-naphthoyl-CoA hydrolase (COG0824; EC 3.1.2.28): LWC08_RS00200 (WP_233813861.1, 136 aa)
  1,4-dihydroxy-2-naphthoyl-CoA + H2O = 1,4-dihydroxy-2-naphthoate + CoA + H(+)
- MqnA, Chorismate dehydratase (COG1427; EC 4.2.1.151): LWC08_RS04335 (WP_078684800.1, 283 aa)
  chorismate = 3-[(1-carboxyvinyl)-oxy]benzoate + H2O
- MtnN, Futalosine hydrolase (COG0775; EC 3.2.2.26): LWC08_RS10915 (WP_233813194.1, 232 aa)
  futalosine + H2O = dehypoxanthine futalosine + hypoxanthine
- MqnD, 1,4-dihydroxy-6-naphtoate synthase (COG2107; EC 4.1.-.-): LWC08_RS10920 (WP_078685898.1, 273 aa)
Not found in this genome: MenF (COG1169), MenD (COG1165), MenH (COG0596), MenC (COG1441), MenB (COG0447), MenA (COG1575), Add (COG1816)
